A KEGG organism pathway
Organism: Candidatus Amoebophilus asiaticus (Prokaryotes > Bacteria > Bacteroidota > Amoebophilus)
Derived from the reference map by orthology, which does not show that the pathway is active here.

[Genes]
- Aasi_0014: RNA polymerase sigma factor, sigma-70 family [K03086]
- Aasi_0789: hypothetical protein [K03092]

Name of this pathway: Flagellar assembly - Candidatus Amoebophilus asiaticus
KEGG pathway aas02040
Class: Cellular Processes > Cell motility
